KBase model GCF_000022205.1: Streptomycin biosynthesis
Organism: Halorubrum lacusprofundi ATCC 49239
6 reactions and 3 genes.
The model file names no subsystems; reactions are grouped by the subsystem or pathway that their identifiers have in BiGG, VMH, KEGG or MetaCyc, so a group may be only a fragment of its pathway.

1. dTTP:alpha-D-glucose-1-phosphate thymidylyltransferase, EC 2.7.7.24
   Glucose-1-phosphate + TTP ⇌ PPi + dTDPglucose  (cytosol)
   Genes: HLAC_RS08815

2. dTDPglucose 4,6-hydro-lyase, EC 4.2.1.46
   dTDPglucose → H2O + dTDP-4-oxo-6-deoxy-D-glucose  (cytosol)

3. dTDP-4-dehydro-6-deoxy-D-glucose 3,5-epimerase, EC 5.1.3.13
   dTDP-4-oxo-6-deoxy-D-glucose → dTDP-4-oxo-L-rhamnose  (cytosol)

4. dTDP-6-deoxy-L-mannose:NADP+ 4-oxidoreductase, EC 1.1.1.133
   NADPH + H+ + dTDP-4-oxo-L-rhamnose → NADP + dTDP-rhamnose  (cytosol)

5. 1D-myo-Inositol 3-phosphate phosphohydrolase, EC 3.1.3.25
   H2O + Inositol 3-phosphate → Phosphate + L-Inositol  (cytosol)
   Genes: HLAC_RS00260

6. myo-Inositol:NAD+ 2-oxidoreductase, EC 1.1.1.18
   NAD + L-Inositol ⇌ NADH + H+ + 2-Inosose  (cytosol)
   Genes: gfo6 [HLAC_RS11135]

Genes: gfo6, HLAC_RS08815, HLAC_RS00260